Valine, leucine and isoleucine biosynthesis - Natronoglycomyces albus
KEGG pathway nav00290
Organism: Natronoglycomyces albus (Prokaryotes > Bacteria > Actinomycetota > Natronoglycomyces)
Genes are placed on KEGG's reference pathway by orthology. The organism may not use every step.
Class: Metabolism > Amino acid metabolism

Valine/isoleucine biosynthesis, pyruvate => valine / 2-oxobutanoate => isoleucine (module M00019, complete in this genome):
1. Pyruvate => (S)-2-Acetolactate. (S)-2-Acetolactate + CO2 <=> 2 Pyruvate (R00226, EC 2.2.1.6). Catalysed by acetolactate synthase I/II/III large subunit: JQS30_05740; acetolactate synthase I/III small subunit: ilvN (JQS30_05745).
2. (S)-2-Acetolactate <=> 3-Hydroxy-3-methyl-2-oxobutanoic acid (R05071, EC 1.1.1.86). Catalysed by ketol-acid reductoisomerase: ilvC (JQS30_05750).
3. 3-Hydroxy-3-methyl-2-oxobutanoic acid <=> (R)-2,3-Dihydroxy-3-methylbutanoate. (R)-2,3-Dihydroxy-3-methylbutanoate + NADP+ <=> 3-Hydroxy-3-methyl-2-oxobutanoic acid + NADPH + H+ (R04440, EC 1.1.1.86). Catalysed by ketol-acid reductoisomerase: ilvC.
* Alternative to steps 2-3: (S)-2-Acetolactate => (R)-2,3-Dihydroxy-3-methylbutanoate. (R)-2,3-Dihydroxy-3-methylbutanoate + NADP+ <=> (S)-2-Acetolactate + NADPH + H+ (R04439, EC 1.1.1.86). Catalysed by ketol-acid reductoisomerase: ilvC.
4. (R)-2,3-Dihydroxy-3-methylbutanoate => 3-Methyl-2-oxobutanoic acid. (R)-2,3-Dihydroxy-3-methylbutanoate <=> 3-Methyl-2-oxobutanoic acid + H2O (R04441, EC 4.2.1.9). Catalysed by dihydroxy-acid dehydratase: ilvD (JQS30_05725).
5. 3-Methyl-2-oxobutanoic acid => L-Valine. L-Valine + 2-Oxoglutarate <=> 3-Methyl-2-oxobutanoic acid + L-Glutamate (R01214, EC 2.6.1.42). Catalysed by branched-chain amino acid aminotransferase: JQS30_08670.
6. New starting compound: 2-Oxobutanoate => (S)-2-Aceto-2-hydroxybutanoate. Pyruvate + 2-Oxobutanoate <=> (S)-2-Aceto-2-hydroxybutanoate + CO2 (R08648, EC 2.2.1.6). Catalysed by acetolactate synthase I/II/III large subunit: JQS30_05740; acetolactate synthase I/III small subunit: ilvN.
7. (S)-2-Aceto-2-hydroxybutanoate <=> (R)-3-Hydroxy-3-methyl-2-oxopentanoate (R05069, EC 1.1.1.86). Catalysed by ketol-acid reductoisomerase: ilvC.
8. (R)-3-Hydroxy-3-methyl-2-oxopentanoate <=> (R)-2,3-Dihydroxy-3-methylpentanoate. (R)-2,3-Dihydroxy-3-methylpentanoate + NADP+ <=> (R)-3-Hydroxy-3-methyl-2-oxopentanoate + NADPH + H+ (R05068, EC 1.1.1.86). Catalysed by ketol-acid reductoisomerase: ilvC.
9. (R)-2,3-Dihydroxy-3-methylpentanoate => (S)-3-Methyl-2-oxopentanoic acid. (R)-2,3-Dihydroxy-3-methylpentanoate <=> (S)-3-Methyl-2-oxopentanoic acid + H2O (R05070, EC 4.2.1.9). Catalysed by dihydroxy-acid dehydratase: ilvD.
10. (S)-3-Methyl-2-oxopentanoic acid => L-Isoleucine. L-Isoleucine + 2-Oxoglutarate <=> (S)-3-Methyl-2-oxopentanoic acid + L-Glutamate (R02199, EC 2.6.1.42). Catalysed by branched-chain amino acid aminotransferase: JQS30_08670.

Leucine biosynthesis, 2-oxoisovalerate => 2-oxoisocaproate (module M00432, complete in this genome):
1. 3-Methyl-2-oxobutanoic acid + Acetyl-CoA => alpha-Isopropylmalate. alpha-Isopropylmalate + CoA <=> Acetyl-CoA + 3-Methyl-2-oxobutanoic acid + H2O (R01213, EC 2.3.3.13). Catalysed by 2-isopropylmalate synthase: leuA (JQS30_13835).
2. alpha-Isopropylmalate <=> (2R,3S)-3-Isopropylmalate. alpha-Isopropylmalate <=> 2-Isopropylmaleate + H2O (R03968, EC 4.2.1.33). Catalysed by 3-isopropylmalate/(R)-2-methylmalate dehydratase large subunit: leuC (JQS30_04080); 3-isopropylmalate/(R)-2-methylmalate dehydratase small subunit: leuD (JQS30_04085). Then: (2R,3S)-3-Isopropylmalate <=> 2-Isopropylmaleate + H2O (R04001, EC 4.2.1.33). Catalysed by 3-isopropylmalate/(R)-2-methylmalate dehydratase large subunit: leuC; 3-isopropylmalate/(R)-2-methylmalate dehydratase small subunit: leuD.
3. (2R,3S)-3-Isopropylmalate => 4-Methyl-2-oxopentanoate. (2R,3S)-3-Isopropylmalate + NAD+ <=> (2S)-2-Isopropyl-3-oxosuccinate + NADH + H+ (R04426, EC 1.1.1.85). Catalysed by 3-isopropylmalate dehydrogenase: JQS30_08675. Then: 4-Methyl-2-oxopentanoate + CO2 <=> (2S)-2-Isopropyl-3-oxosuccinate (R01652). Non-enzymatic.

Isoleucine biosynthesis, pyruvate => 2-oxobutanoate (module M00535, partly present):
1. Pyruvate => (R)-2-Methylmalate. Reaction R07399. No gene is listed for this step.
2. (R)-2-Methylmalate => 2-Methylmaleate. (R)-2-Methylmalate <=> 2-Methylmaleate + H2O (R03896, EC 4.2.1.35). Catalysed by 3-isopropylmalate/(R)-2-methylmalate dehydratase large subunit: leuC; 3-isopropylmalate/(R)-2-methylmalate dehydratase small subunit: leuD.
3. 2-Methylmaleate => D-erythro-3-Methylmalate. 2-Methylmaleate + H2O <=> D-erythro-3-Methylmalate (R03898, EC 4.2.1.35). Catalysed by 3-isopropylmalate/(R)-2-methylmalate dehydratase large subunit: leuC; 3-isopropylmalate/(R)-2-methylmalate dehydratase small subunit: leuD.
4. D-erythro-3-Methylmalate => 2-Oxobutanoate. 2-Oxobutanoate + CO2 + NADH + H+ <=> D-erythro-3-Methylmalate + NAD+ (R00994, EC 1.1.1.85). Catalysed by 3-isopropylmalate dehydrogenase: JQS30_08675.

Further reactions:
* L-Threonine => 2-Oxobutanoate. L-Threonine <=> 2-Oxobutanoate + Ammonia (R00996, EC 4.3.1.19). Catalysed by threonine dehydratase: JQS30_03365.
* L-Leucine <=> 4-Methyl-2-oxopentanoate. L-Leucine + 2-Oxoglutarate <=> 4-Methyl-2-oxopentanoate + L-Glutamate (R01090, EC 2.6.1.42). Catalysed by branched-chain amino acid aminotransferase: JQS30_08670.

Modules complete in this genome:
* Valine/isoleucine biosynthesis, pyruvate => valine / 2-oxobutanoate => isoleucine (M00019)
* Isoleucine biosynthesis, threonine => 2-oxobutanoate => isoleucine (M00570)
* Leucine biosynthesis, 2-oxoisovalerate => 2-oxoisocaproate (M00432)
